One subsystem of AGORA2 Micrococcus luteus trpE16, a genome-scale metabolic model of Micrococcus luteus trpE16, version 2.01: 25 reactions and 5 genes.
Reactions are grouped by the subsystem they have in other AGORA2 strains.

1. oxidoreductase, EC 1.14.13.-
   2-Octaprenyl-3-methyl-6-methoxy-1,4-benzoquinone + NADPH + O2 → H2O + NADP+ + 2-Octaprenyl-3-methyl-5-hydroxy-6-methoxy-1,4-benzoquinone  (cytoplasm)

2. 3-demethylubiquinone-9 3-o-methyltransferase, EC 2.1.1.64
   S-Adenosyl-L-methionine + 2-Octaprenyl-3-methyl-5-hydroxy-6-methoxy-1,4-benzoquinone ⇌ S-Adenosyl-L-homocysteine + Ubiquinone-8  (cytoplasm)

3. S-adenosylmethione:2-demthylmenaquinone methyltransferase (menaquinone 7), reversed, EC 2.1.1.163
   S-Adenosyl-L-homocysteine + H+ + Menaquinone 7 → 2-Demethylmenaquinone 7 + S-Adenosyl-L-methionine  (cytoplasm)

4. 1,4-dihydroxy-2-naphthoate polyprenyltransferase, EC 2.5.1.74
   2-Demethylmenaquinone 7 + CO2 + NADH + Diphosphate → 1,4-Dihydroxy-2-naphthoate + all-trans-Heptaprenyl diphosphate + NAD+  (cytoplasm)

5. 1,4-dihydroxy-2-naphthoate octaprenyltransferase, EC 2.5.1.74
   1,4-Dihydroxy-2-naphthoate + H+ + all-trans-Octaprenyl diphosphate → 2-Demethylmenaquinol 8 + CO2 + Diphosphate  (cytoplasm)

6. S-adenosylmethione:2-demthylmenaquinole methyltransferase (menaquinone 8), EC 2.1.1.163
   2-Demethylmenaquinol 8 + S-Adenosyl-L-methionine → S-Adenosyl-L-homocysteine + H+ + Menaquinol 8  (cytoplasm)

7. S-adenosylmethione:2-demthylmenaquinone methyltransferase (menaquinone 8)
   2-Demethylmenaquinone 8 + S-Adenosyl-L-methionine → S-Adenosyl-L-homocysteine + H+ + Menaquinone 8  (cytoplasm)

8. 3-Dimethylubiquinonol 3-methyltransferase, EC 2.1.1.64
   2-Octaprenyl-3-methyl-5-hydroxy-6-methoxy-1,4-benzoquinol + S-Adenosyl-L-methionine → S-Adenosyl-L-homocysteine + H+ + Ubiquinol-8  (cytoplasm)

9. 2-octaprenyl-6-hydroxyphenol methylase, EC 2.1.1.222, 2.1.1.64
   2-Octaprenyl-6-hydroxyphenol + S-Adenosyl-L-methionine → 2-Octaprenyl-6-methoxyphenol + S-Adenosyl-L-homocysteine + H+  (cytoplasm)

10. 2-octaprenyl-6-methoxyphenol hydroxylase, EC 1.14.13.-
   2-Octaprenyl-6-methoxyphenol + O2 → 2-Octaprenyl-6-methoxy-1,4-benzoquinone + H2O  (cytoplasm)

11. 2-octaprenyl-6-methoxyphenol hydroxylase (anaerobic), EC 1.14.13.-
   2-Octaprenyl-6-methoxyphenol + 2 ATP + 3 H2O + NAD+ → 2-Octaprenyl-6-methoxy-1,4-benzoquinol + 2 ADP + 3 H+ + NADH + 2 phosphate  (cytoplasm)

12. 2-Octaprenyl-6-methoxy-benzoquinol methylase, EC 2.1.1.201
   2-Octaprenyl-6-methoxy-1,4-benzoquinol + S-Adenosyl-L-methionine → 2-Octaprenyl-3-methyl-6-methoxy- 1,4-benzoquinol + S-Adenosyl-L-homocysteine + H+  (cytoplasm)

13. 2-Octaprenyl-3-methyl-6-methoxy-1,4-benzoquinol hydroxylase (anaerobic), EC 1.14.13.-
   2-Octaprenyl-3-methyl-6-methoxy- 1,4-benzoquinol + 2 ATP + 3 H2O + NAD+ → 2-Octaprenyl-3-methyl-5-hydroxy-6-methoxy-1,4-benzoquinol + 2 ADP + 3 H+ + NADH + 2 phosphate  (cytoplasm)

14. Chorismate pyruvate lyase, EC 4.1.3.40
   chorismate → 4-hydroxybenzoate + Pyruvate  (cytoplasm)

15. Hydroxybenzoate octaprenyltransferase, EC 2.5.1.39
   4-hydroxybenzoate + all-trans-Octaprenyl diphosphate → 3-Octaprenyl-4-hydroxybenzoate + Diphosphate  (cytoplasm)

16. Octaprenyl-hydroxybenzoate decarboxylase, EC 4.1.1.-
   3-Octaprenyl-4-hydroxybenzoate + H+ → 2-Octaprenylphenol + CO2  (cytoplasm)

17. 2-Octaprenylphenol hydroxylase
   2-Octaprenylphenol + 0.5 O2 → 2-Octaprenyl-6-hydroxyphenol  (cytoplasm)

18. 2-Octaprenylphenol hydroxylase (anaerobic)
   2-Octaprenylphenol + 2 ATP + 3 H2O + NAD+ → 2-Octaprenyl-6-hydroxyphenol + 2 ADP + 3 H+ + NADH + 2 phosphate  (cytoplasm)

19. 2 succinyl 6 hydroxy 2 4 cyclohexadiene 1 carboxylate synthase, EC 4.2.99.20, 2.2.1.9
   2-Oxoglutarate + H+ + Isochorismate ⇌ 2-Succinyl-6-hydroxy-2,4-cyclohexadiene-1-carboxylate + CO2 + Pyruvate  (cytoplasm)

20. O-succinylbenzoate-CoA synthase, EC 4.2.1.-
   2-Succinyl-6-hydroxy-2,4-cyclohexadiene-1-carboxylate → H2O + o-Succinylbenzoate  (cytoplasm)
   Genes: Micrococcus_luteus_trpE16__.RAST.CDS.1767

21. o-succinylbenzoate-CoA ligase, EC 6.2.1.26
   ATP + CoA + o-Succinylbenzoate → AMP + Diphosphate + O-Succinylbenzoyl-CoA  (cytoplasm)
   Genes: Micrococcus_luteus_trpE16__.RAST.CDS.1781

22. 1,4-dihydroxy-2-naphthoyl-CoA synthase
   H+ + O-Succinylbenzoyl-CoA → 1,4-Dihydroxy-2-naphthoyl-CoA + H2O  (cytoplasm)
   Genes: Micrococcus_luteus_trpE16__.RAST.CDS.1779

23. naphthoate synthase, EC 4.1.3.36
   O-Succinylbenzoyl-CoA → CoA + 1,4-Dihydroxy-2-naphthoate  (cytoplasm)
   Genes: Micrococcus_luteus_trpE16__.RAST.CDS.1779

24. isochorismate synthase, EC 5.4.99.6
   chorismate ⇌ Isochorismate  (cytoplasm)
   Genes: Micrococcus_luteus_trpE16__.RAST.CDS.2125

25. 2-succinyl-5-enolpyruvyl-6-hydroxy-3-cyclohexene-1-carboxylic-acid synthase, EC 2.2.1.9
   2-Oxoglutarate + H+ + Isochorismate → 2-Succinyl-5-enolpyruvyl-6-hydroxy-3-cyclohexene-1-carboxylate + CO2  (cytoplasm)
   Genes: Micrococcus_luteus_trpE16__.RAST.CDS.1764

Subsystem: Ubiquinone and other terpenoid-quinone biosynthesis